Heme O biosynthesis in Roseicyclus elongatus DSM 19469

Class: Porphyrin-containing compound metabolism. Proteins placed by automatic annotation (unreviewed entries).

Sub-pathway: heme O from protoheme
Step 1 of 1: heme o synthase (EC 2.5.1.141). Genes: ctaB (roselon_00063, W8SJ62)
  heme b + (2E,6E)-farnesyl diphosphate + H2O = Fe(II)-heme o + diphosphate [RHEA:28070]
